Gluconeogenesis in Leeuwenhoekiella aequorea

Class: Carbohydrate biosynthesis. Proteins placed by automatic annotation (unreviewed entries).

Member: glucose-6-phosphate isomerase (EC 5.3.1.9). Genes: pgi (DSM00_2183, A0A4Q0P8M2)
  alpha-D-glucose 6-phosphate = beta-D-fructose 6-phosphate [RHEA:11816]
Member: triose-phosphate isomerase (EC 5.3.1.1). Genes: tpiA (DSM00_1687, A0A4Q0P8B5)
  D-glyceraldehyde 3-phosphate = dihydroxyacetone phosphate [RHEA:18585]
Member: phosphoenolpyruvate carboxykinase (ATP) (EC 4.1.1.49). Genes: pckA (DSM00_2086, A0A4V1KQN4)
  oxaloacetate + ATP = phosphoenolpyruvate + ADP + CO2 [RHEA:18617]
